Organism: Oryza rufipogon
Source: OrufipogonCyc enzyme list, placed on PMN pathways by enzyme name (computationally predicted pathway/genome database)

Steps:
1. acrolein + NADPH + H+ <=> allyl alcohol + NADP+ (EC 1.1.1.54)
   no enzyme is linked to this step in the database
2. acrolein + NADPH + H+ => 1-propanal + NADP+ (EC 1.3.1)
   no enzyme is linked to this step in the database
3. H+ + methylglyoxal + NADPH => hydroxyacetone + NADP+ (EC 1.1.1.21)
   enzyme: methylglyoxal reductase, encoded by ORUFI06G05660, ORUFI10G12690, ORUFI07G04200, ORUFI07G04210, ORUFI05G02840, ORUFI07G19380, ORUFI07G27720, ORUFI03G35550
4. (Z)-3-hexanal + NADPH + H+ => (Z)-hex-3-en-ol + NADP+ (EC 1.1.1)
   enzyme: cis-3-hexenal reducatase, encoded by ORUFI06G05660, ORUFI10G12690, ORUFI07G04200, ORUFI07G04210, ORUFI05G02840, ORUFI07G19380, ORUFI03G35550
5. (E)-2-hexenal + NADPH + H+ => (E)-2-hexenol + NADP+ (EC 1.1.1.2)
   enzyme: trans-2-hexenal reductase, encoded by ORUFI06G05660, ORUFI10G12690, ORUFI07G04200, ORUFI07G04210, ORUFI05G02840, ORUFI07G19380, ORUFI07G27720, ORUFI03G35550
6. (E)-2-pentenal + NADPH + H+ => (E)-2-pentenol + NADP+ (EC 1.1.1)
   enzyme: trans-2-pentenal reductase, encoded by ORUFI06G05660, ORUFI10G12690, ORUFI07G04200, ORUFI07G04210, ORUFI05G02840, ORUFI07G19380, ORUFI07G27720, ORUFI03G35550
7. trans-4-hexen-3-one + NADPH + H+ => hexan-3-one + NADP+ (EC 1.3.1)
   no enzyme is linked to this step in the database
8. pent-1-en-3-one + NADPH + H+ => 1-pentan-3-one + NADP+ (EC 1.3.1)
   no enzyme is linked to this step in the database
9. but-1-en-3-one + NADPH + H+ => butan-2-one + NADP+ (EC 1.3.1)
   no enzyme is linked to this step in the database
10. (Z)-but-2-enal + NADPH + H+ => 1-butanal + NADP+ (EC 1.3.1)
   no enzyme is linked to this step in the database

Genes (8): ORUFI06G05660, ORUFI10G12690, ORUFI07G04200, ORUFI07G04210, ORUFI05G02840, ORUFI07G19380, ORUFI07G27720, ORUFI03G35550

Pathway name: detoxification of reactive carbonyls in chloroplasts

Identifier: PWY-6786
Synonyms: detoxification of small reactive electrophile species in chloroplasts
Pathway class: Metabolic Clusters; Detoxification
Linked pathways: (Z)-3-hexanal -> lipid peroxidation; (E)-2-pentenal -> lipid peroxidation; pent-1-en-3-one -> lipid peroxidation; (E)-2-hexenal -> lipd peroxidation; trans-4-hexen-3-one -> lipid peroxidation; but-1-en-3-one -> lipid peroxidation; (Z)-but-2-enal -> lipid peroxidation; acrolein -> lipid peroxidation
Evidence in the reference record: author statement, experimental
References: PMID 21169366, 19616008

Summary (from the reference record of this pathway):
General Background Oxidative stress in plants often occurs in response to biotic and abiotic stresses. The reactive oxygen species that form under oxidative stress can damage numerous biomolecules, including proteins and lipids. The chloroplast, an organelle often subject to oxidative stress, contains a high proportion of linolenic and linoleic acids in its membrane. When these prevalent fatty acids undergo lipid peroxidation, a variety of short-chain carbonyls may be formed. A subset of these, α,β-unsaturated carbonyls, such as acrolein are known to cause damage to cells and tissues. In chloroplasts, this damage can threaten to disrupt to vital process of photosynthesis [PMID 18538576, 19578873, 12694595]. Therefore, several mechnisms for detoxifying these reactive carbonyl compounds are present in chloroplasts [PMID 21169366]. Glutathione-S-transferase (GST)-based modification of toxic compounds is one robust system that is supported by high levels of glutathione in the chloroplast. But, there is evidence that compounds such as acrolein reduce the rate of photosynthesis when glutathione needed for detoxification in not available to allow the function of several Calvin cycle enzymes [PMID 19578873]. The NADPH-dependent set of reactions depicted in this metabolic cluster provide another means for reducing the toxicity of reactive eletrophilic carbonyl compounds in the chloroplast [PMID 21169366, 19616008]. Similar pathways for detoxification are likely to exist in the mitochondria and cytosol, but, they will be carried out by a set of related enzymes present in those compartments [PMID 21169366]. About This Pathway Two different type of enzymatic activities that can be used to minimize the threat posed by reactive carbonyl compounds are shown in this metabolic cluster. AOR acts to reduce the the unsaturated bond on α,β-unsaturated carbonyls, leading to the production of saturated ketones and aldehydes. Although the action of this enzyme is important, it cannot detoxify the whole assortment of reactive carbonyl compounds on its own. First, it does not show strong activity against α,β-unsaturated carbonyls that have more than 5 carbons. Second, the saturated aldehydes produced by AOR can also be dangerous to the plant. Therefore, additional enzymes with over-lapping substrate specificities, namely, a chloroplastic aldo-keto reductase and chloroplastic aldehyde reductase contribute to the protection of this organelle by reducing the carbonyl groups on toxic compounds to yield the corresponding alcohols [PMID 21169366, 19616008].
